# O-Antigen nucleotide sugar biosynthesis - Pseudomonas qingdaonensis
KEGG pathway pqi00541
Organism: Pseudomonas qingdaonensis (Prokaryotes > Bacteria > other Gammaproteobacteria > Pseudomonas)
Derived from the reference map by orthology, which does not show that the pathway is active here.
Only part of this genome's gene assignments is listed here.
Class: Metabolism > Glycan biosynthesis and metabolism

CMP-KDO biosynthesis, ribulose-5P => CMP-KDO (module M00063, complete in this genome)
(1) D-Ribulose 5-phosphate <=> D-Arabinose 5-phosphate. D-Arabinose 5-phosphate <=> D-Ribulose 5-phosphate (R01530, EC 5.3.1.13). Catalysed by arabinose-5-phosphate isomerase: KH389_05060.
(2) D-Arabinose 5-phosphate => 3-Deoxy-D-manno-octulosonate 8-phosphate. 3-Deoxy-D-manno-octulosonate 8-phosphate + Orthophosphate <=> Phosphoenolpyruvate + D-Arabinose 5-phosphate + H2O (R03254, EC 2.5.1.55). Catalysed by 2-dehydro-3-deoxyphosphooctonate aldolase (KDO 8-P synthase): kdsA (KH389_06035).
(3) 3-Deoxy-D-manno-octulosonate 8-phosphate => 3-Deoxy-D-manno-octulosonate. 3-Deoxy-D-manno-octulosonate 8-phosphate + H2O <=> 3-Deoxy-D-manno-octulosonate + Orthophosphate (R03350, EC 3.1.3.45). Catalysed by 3-deoxy-D-manno-octulosonate 8-phosphate phosphatase (KDO 8-P phosphatase): KH389_05055.
(4) 3-Deoxy-D-manno-octulosonate => CMP-3-deoxy-D-manno-octulosonate. CTP + 3-Deoxy-D-manno-octulosonate <=> Diphosphate + CMP-3-deoxy-D-manno-octulosonate (R03351, EC 2.7.7.38). Catalysed by 3-deoxy-manno-octulosonate cytidylyltransferase (CMP-KDO synthetase): kdsB (KH389_19365).

dTDP-L-Rha biosynthesis, Glc-1P => dTDP-L-Rha (module M00793, complete in this genome)
(1) D-Glucose 1-phosphate => dTDP-glucose. dTTP + D-Glucose 1-phosphate <=> Diphosphate + dTDP-glucose (R02328, EC 2.7.7.24). Catalysed by glucose-1-phosphate thymidylyltransferase: rfbA (KH389_01235).
(2) dTDP-glucose => dTDP-4-oxo-6-deoxy-D-glucose. dTDP-glucose <=> dTDP-4-oxo-6-deoxy-D-glucose + H2O (R06513, EC 4.2.1.46). Catalysed by dTDP-glucose 4,6-dehydratase: rfbB (KH389_01240).
(3) dTDP-4-oxo-6-deoxy-D-glucose <=> dTDP-4-dehydro-beta-L-rhamnose (R06514, EC 5.1.3.13). Catalysed by dTDP-4-dehydrorhamnose 3,5-epimerase: rfbC (KH389_01230).
(4) dTDP-4-dehydro-beta-L-rhamnose => dTDP-L-rhamnose. dTDP-L-rhamnose + NADP+ <=> dTDP-4-dehydro-beta-L-rhamnose + NADPH + H+ (R02777, EC 1.1.1.133). Catalysed by dTDP-4-dehydrorhamnose reductase: rfbD (KH389_01225), KH389_24075.

GDP-L-Fuc biosynthesis, GDP-Man => GDP-L-Fuc (module M01016, complete in this genome)
(1) GDP-mannose => GDP-4-dehydro-6-deoxy-D-mannose. GDP-mannose <=> GDP-4-dehydro-6-deoxy-D-mannose + H2O (R00888, EC 4.2.1.47). Catalysed by GDPmannose 4,6-dehydratase: gmd (KH389_19785).
(2) GDP-4-dehydro-6-deoxy-D-mannose => GDP-L-fucose. GDP-L-fucose + NADP+ <=> GDP-4-dehydro-6-deoxy-D-mannose + NADPH + H+ (R05692, EC 1.1.1.271). Catalysed by GDP-L-fucose synthase: KH389_19780.

ADP-LDmanHep biosynthesis, sedoheptulose-7P => ADP-LDmanHep (module M00064, partly present)
(1) Sedoheptulose 7-phosphate <=> D-glycero-beta-D-manno-Heptose 7-phosphate (R05645, EC 5.3.1.28). Catalysed by D-sedoheptulose 7-phosphate isomerase: KH389_22075.
(2) D-glycero-beta-D-manno-Heptose 7-phosphate => D-glycero-beta-D-manno-Heptose 1,7-bisphosphate. ATP + D-glycero-beta-D-manno-Heptose 7-phosphate <=> ADP + D-glycero-beta-D-manno-Heptose 1,7-bisphosphate (R05646, EC 2.7.1.167). Catalysed by D-beta-D-heptose 7-phosphate kinase / D-beta-D-heptose 1-phosphate adenosyltransferase: hldE (KH389_02250).
(3) D-glycero-beta-D-manno-Heptose 1,7-bisphosphate => D-glycero-beta-D-manno-Heptose 1-phosphate. D-glycero-beta-D-manno-Heptose 1,7-bisphosphate + H2O <=> D-glycero-beta-D-manno-Heptose 1-phosphate + Orthophosphate (R05647, EC 3.1.3.82). Catalysed by D-glycero-D-manno-heptose 1,7-bisphosphate phosphatase: gmhB (KH389_00065).
(4) D-glycero-beta-D-manno-Heptose 1-phosphate => ADP-D-glycero-beta-D-manno-heptose. ATP + D-glycero-beta-D-manno-Heptose 1-phosphate <=> Diphosphate + ADP-D-glycero-beta-D-manno-heptose (R05644, EC 2.7.7.70). Catalysed by D-beta-D-heptose 7-phosphate kinase / D-beta-D-heptose 1-phosphate adenosyltransferase: hldE.
(5) ADP-D-glycero-beta-D-manno-heptose => ADP-L-glycero-beta-D-manno-heptose. Reaction R05176.

GDP-DDmanHep biosynthesis, sedoheptulose-7P => GDP-DDmanHep (module M01028, partly present)
(1) Sedoheptulose 7-phosphate <=> D-glycero-alpha-D-manno-Heptose 7-phosphate (R09769, EC 5.3.1.28). Catalysed by D-sedoheptulose 7-phosphate isomerase: KH389_22075.
(2) D-glycero-alpha-D-manno-Heptose 7-phosphate => D-glycero-alpha-D-manno-Heptose 1,7-bisphosphate. Reaction R09770.
(3) D-glycero-alpha-D-manno-Heptose 1,7-bisphosphate => D-glycero-alpha-D-manno-Heptose 1-phosphate. D-glycero-alpha-D-manno-Heptose 1,7-bisphosphate + H2O <=> D-glycero-alpha-D-manno-Heptose 1-phosphate + Orthophosphate (R09771, EC 3.1.3.83). Catalysed by D-glycero-D-manno-heptose 1,7-bisphosphate phosphatase: gmhB.
(4) D-glycero-alpha-D-manno-Heptose 1-phosphate => GDP-D-glycero-alpha-D-manno-heptose. Reaction R09772.

Further reactions
  UDP-glucose => UDP-glucuronate. UDP-glucose + H2O + 2 NAD+ <=> UDP-glucuronate + 2 NADH + 2 H+ (R00286, EC 1.1.1.22). Catalysed by UDPglucose 6-dehydrogenase: KH389_12490.
  CDP-4-dehydro-6-deoxy-D-glucose => CDP-4-dehydro-3,6-dideoxy-D-glucose. CDP-4-dehydro-3,6-dideoxy-D-glucose + NAD+ + H2O <=> CDP-4-dehydro-6-deoxy-D-glucose + NADH + H+ (R03391, EC 1.17.1.1). Catalysed by CDP-4-dehydro-6-deoxyglucose reductase, E3: KH389_15720, KH389_25955.
  CDP-4-dehydro-6-deoxy-D-glucose => CDP-4-dehydro-3,6-dideoxy-D-glucose. CDP-4-dehydro-3,6-dideoxy-D-glucose + NADP+ + H2O <=> CDP-4-dehydro-6-deoxy-D-glucose + NADPH + H+ (R03392, EC 1.17.1.1). Catalysed by CDP-4-dehydro-6-deoxyglucose reductase, E3: KH389_15720, KH389_25955.
  dTDP-4-oxo-6-deoxy-D-glucose => dTDP-4-amino-4,6-dideoxy-D-galactose. dTDP-4-amino-4,6-dideoxy-D-galactose + 2-Oxoglutarate <=> dTDP-4-oxo-6-deoxy-D-glucose + L-Glutamate (R04438, EC 2.6.1.59). Catalysed by dTDP-4-amino-4,6-dideoxygalactose transaminase: rffA (KH389_08350).
  D-Mannose 1-phosphate <=> GDP-mannose. GTP + D-Mannose 1-phosphate <=> Diphosphate + GDP-mannose (R00885, EC 2.7.7.13). Catalysed by mannose-1-phosphate guanylyltransferase: KH389_19770; mannose-1-phosphate guanylyltransferase / mannose-6-phosphate isomerase: KH389_18620, KH389_22300.
  D-Glucose 1-phosphate <=> UDP-glucose. UTP + D-Glucose 1-phosphate <=> Diphosphate + UDP-glucose (R00289, EC 2.7.7.9). Catalysed by UTP--glucose-1-phosphate uridylyltransferase: galU (KH389_10995).
  N-Acetyl-alpha-D-glucosamine 1-phosphate => UDP-N-acetyl-alpha-D-glucosamine. UTP + N-Acetyl-alpha-D-glucosamine 1-phosphate <=> Diphosphate + UDP-N-acetyl-alpha-D-glucosamine (R00416, EC 2.7.7.23). Catalysed by bifunctional UDP-N-acetylglucosamine pyrophosphorylase / glucosamine-1-phosphate N-acetyltransferase: glmU (KH389_27140).

Modules complete in this genome
  CMP-KDO biosynthesis, ribulose-5P => CMP-KDO (M00063)
  dTDP-L-Rha biosynthesis, Glc-1P => dTDP-L-Rha (M00793)
  GDP-L-Fuc biosynthesis, GDP-Man => GDP-L-Fuc (M01016)
